Pathway: Phagosome - Formica exsecta (narrow-headed ant)
KEGG pathway fex04145
Organism: Formica exsecta (narrow-headed ant) (Eukaryotes > Animals > Insects > Hymenoptera)
The steps and any description are KEGG's general ones. This genome's genes are matched to them by orthology.
Class: Cellular Processes > Transport and catabolism

Interactions and regulation (reference wiring, genes placed by orthology):
  Rab5 binds 115235433 [PIK3C3]/115235434 [PIK3C3].
  The complex of Dhc64C/sw/Dlic + Rab7 binds the complex of 115234092 [TUBA] group (115234092 [TUBA], 115234145 [TUBA], 115234459 [TUBA], 115238264 [TUBA], 115239063 [TUBA], 115243117 [TUBA]) + 115234149 [TUBB] group (115234149 [TUBB], 115240975 [TUBB], 115242456 [TUBB], 115242461 [TUBB], 115244215 [TUBB]).
  115234092 [TUBA] group binds 115234149 [TUBB] group.

Genes:
  Syx7 (115240241): syntaxin-7 [K08488]
  Arp1 (115239222): actin-5C [K05692]
  115241622: actin, muscle [K05692]
  115241626: actin-5, muscle-specific [K05692]
  115241627: actin-5, muscle-specific [K05692]
  115245532: actin, clone 403-like [K05692]
  Syx18 (115242140): syntaxin-18 [K08492]
  Sec22 (115244218): vesicle-trafficking protein SEC22b [K08517]
  Rab5 (115238888): ras-related protein Rab-5C [K07888]
  115235433: phosphatidylinositol 3-kinase catalytic subunit type 3-like [K00914; EC 2.7.1.137]
  115235434: phosphatidylinositol 3-kinase catalytic subunit type 3-like [K00914; EC 2.7.1.137]
  Hrs (115240918): hepatocyte growth factor-regulated tyrosine kinase substrate isoform X1 [K12182]
  115237789: V-type proton ATPase catalytic subunit A [K02145; EC 7.1.2.2]
  Vha55 (115240178): V-type proton ATPase subunit B [K02147]
  Vha44 (115242836): V-type proton ATPase subunit C isoform X1 [K02148]
  115236343: V-type proton ATPase subunit D-like [K02149]
  Vha36-1 (115243203): V-type proton ATPase subunit D [K02149]
  Vha26 (115243794): V-type proton ATPase subunit E [K02150]
  Vha14-1 (115234220): V-type proton ATPase subunit F [K02151]
  Vha13 (115238255): V-type proton ATPase subunit G [K02152]
  115239054: V-type proton ATPase subunit e 2-like [K02153]
  Vha100-2 (115240014): V-type proton ATPase 116 kDa subunit a isoform X1 [K02154]
  Vha100-1 (115242850): V-type proton ATPase 116 kDa subunit a isoform X1 [K02154]
  VhaAC39-1 (115246154): V-type proton ATPase subunit d [K02146]
  VhaSFD (115232939): V-type proton ATPase subunit H isoform X1 [K02144]
  Vha16 (115235789): V-type proton ATPase 16 kDa proteolipid subunit [K02155]
  VhaPPA1-1 (115244452): V-type proton ATPase 21 kDa proteolipid subunit [K03661]
  Rab7 (115241661): ras-related protein Rab-7a isoform X1 [K07897; EC 3.6.5.2]
  Dhc64C (115241153): dynein heavy chain, cytoplasmic isoform X1 [K10413]
  sw (115234255): cytoplasmic dynein 1 intermediate chain-like isoform X1 [K10415]
  Dlic (115244512): cytoplasmic dynein 1 light intermediate chain 1 [K10416]
  115234092: tubulin alpha-2 chain-like [K07374]
  115234145: tubulin alpha-1 chain-like [K07374]
  115234459: tubulin alpha-1 chain [K07374]
  115238264: tubulin alpha-1 chain-like isoform X1 [K07374]
  115239063: tubulin alpha-1 chain-like [K07374]
  115243117: tubulin alpha chain-like isoform X1 [K07374]
  115234149: tubulin beta-1 chain [K07375]
  115240975: tubulin beta chain-like [K07375]
  115242456: tubulin beta chain-like [K07375]
  115242461: tubulin beta chain-like [K07375]
  115244215: tubulin beta-3 chain-like [K07375]
  115241284: lysosome-associated membrane glycoprotein 1-like isoform X1 [K06528]
  fab1 (115240672): 1-phosphatidylinositol 3-phosphate 5-kinase isoform X1 [K00921; EC 2.7.1.150]
  115237647: uncharacterized protein LOC115237647 [K10089]
  Nos (115240251): nitric oxide synthase, salivary gland [K13240; EC 1.14.13.39]
  CtsL1 (115238658): cathepsin L [K01365; EC 3.4.22.15]
  Sec61alpha (115238723): protein transport protein Sec61 subunit alpha [K10956]
  Sec61beta (115234409): protein transport protein Sec61 subunit beta [K09481]
  115243172: protein transport protein Sec61 subunit gamma [K07342]
  Calr (115244975): calreticulin [K08057]
  115238364: calnexin isoform X1 [K08054]
  115232693: integrin beta-PS-like [K05719]
  mys (115243886): integrin beta-PS isoform X1 [K05719]
  Tsp (115236561): LOW QUALITY PROTEIN: cartilage oligomeric matrix protein [K04659]
  115239020: uncharacterized protein LOC115239020 [K06560]
  dsb (115241242): scavenger receptor class B member 1 [K13885]
  115241653: protein croquemort-like isoform X1 [K13885]
  115242744: scavenger receptor class B member 1-like [K13885]
  emp (115244361): scavenger receptor class B member 1 [K13885]
  115244532: scavenger receptor class B member 1-like isoform X1 [K13885]
  Mtl (115235667): ras-related C3 botulinum toxin substrate 1 isoform X1 [K04392]
  Rac1 (115236267): ras-related protein Rac1 [K04392]
  115245065: ras-like GTP-binding protein RhoL [K04392]
  115244137: uncharacterized protein LOC115244137
